# Sulfur metabolism - Perognathus longimembris pacificus (Pacific pocket mouse)
KEGG pathway plop00920
Organism: Perognathus longimembris pacificus (Pacific pocket mouse) (Eukaryotes > Animals > Mammals > Rodents)
The steps and any description are KEGG's general ones. This genome's genes are matched to them by orthology.
Class: Metabolism > Energy metabolism

Sulfur is an essential element for life and the metabolism of organic sulfur compounds plays an important role in the global sulfur cycle. Sulfur occurs in various oxidation states ranging from +6 in sulfate to -2 in sulfide (H2S). Sulfate reduction can occur in both an energy consuming assimilatory pathway and an energy producing dissimilatory pathway. The assimilatory pathway, which is found in a wide range of organisms, produces reduced sulfur compounds for the biosynthesis of S-containing amino acids and does not lead to direct excretion of sulfide. In the dissimilatory pathway, which is restricted to obligatory anaerobic bacterial and archaeal lineages, sulfate (or sulfur) is the terminal electron acceptor of the respiratory chain producing large quantities of inorganic sulfide. Both pathways start from the activation of sulfate by reaction with ATP to form adenylyl sulfate (APS). In the assimilatory pathway APS is converted to 3'-phosphoadenylyl sulfate (PAPS) and then reduced to sulfite, and sulfite is further reduced to sulfide by the assimilatory sulfite reductase. In the dissimilatory pathway APS is directly reduced to sulfite, and sulfite is further reduced to sulfide by the dissimilatory sulfite reductase. The capacity for oxidation of sulfur is quite widespread among bacteria and archaea, comprising phototrophs and chemolithoautotrophs. The SOX (sulfur-oxidation) system is a well-known sulfur oxidation pathway and is found in both photosynthetic and non-photosynthetic sulfur-oxidizing bacteria. Green sulfur bacteria and purple sulfur bacteria carry out anoxygenic photosynthesis with reduced sulfur compounds such as sulfide and elemental sulfur, as well as thiosulfate (in some species with the SOX system), as the electron donor for photoautotrophic growth. In some chemolithoautotrophic sulfur oxidizers (such as Thiobacillus denitrificans), it has been suggested that dissimilatory sulfur reduction enzymes operate in the reverse direction, forming a sulfur oxidation pathway from sulfite to APS and then to sulfate.

Reactions:
  Sulfate <=> Adenylyl sulfate. ATP + Sulfate <=> Diphosphate + Adenylyl sulfate (R00529, EC 2.7.7.4). Catalysed by 3'-phosphoadenosine 5'-phosphosulfate synthase: Papss1 (125341383), Papss2 (125346320).
  Adenylyl sulfate => 3'-Phosphoadenylyl sulfate. ATP + Adenylyl sulfate <=> ADP + 3'-Phosphoadenylyl sulfate (R00509, EC 2.7.1.25). Catalysed by 3'-phosphoadenosine 5'-phosphosulfate synthase: Papss1, Papss2.
  3'-Phosphoadenylyl sulfate => Adenylyl sulfate. 3'-Phosphoadenylyl sulfate + H2O <=> Adenylyl sulfate + Orthophosphate (R00508, EC 3.1.3.7). Catalysed by 3'(2'), 5'-bisphosphate nucleotidase: Bpnt1 (125359063); Golgi-resident PAP phosphatase: Bpnt2 (125360504).
  Sulfite => Sulfate. Sulfite + Oxygen + H2O <=> Sulfate + Hydrogen peroxide (R00533, EC 1.8.3.1). Catalysed by sulfite oxidase: Suox (125363144).
  Hydrogen sulfide => S-Sulfanylglutathione. Hydrogen sulfide + Glutathione + Quinone <=> S-Sulfanylglutathione + Hydroquinone (R11929, EC 1.8.5.8). Catalysed by eukaryotic sulfide quinone oxidoreductase: Sqor (125340350).
  S-Sulfanylglutathione => Sulfite. S-Sulfanylglutathione + Oxygen + H2O <=> Glutathione + Sulfite (R08678, EC 1.13.11.18). Catalysed by sulfur dioxygenase: Ethe1 (125338750).
  Methanethiol => Hydrogen sulfide. Methanethiol + Oxygen + H2O <=> Hydrogen sulfide + Formaldehyde + Hydrogen peroxide (R01851, EC 1.8.3.4). Catalysed by methanethiol oxidase: Selenbp1 (125359372).
  Thiosulfate => Sulfite. Thiosulfate + Cyanide ion <=> Sulfite + Thiocyanate (R01931, EC 2.8.1.1). Catalysed by thiosulfate/3-mercaptopyruvate sulfurtransferase: Tst (125358642), Mpst (125358652).
